Molybdopterin biosynthesis in Pontivivens marinum

Class: Cofactor biosynthesis. Proteins placed by automatic annotation (unreviewed entries).

Member: molybdopterin synthase (EC 2.8.1.12). Genes: SAMN06273572_101553 (A0A2C9CNE3)
  2 [molybdopterin-synthase sulfur-carrier protein]-C-terminal-Gly-aminoethanethioate + cyclic pyranopterin phosphate + H2O = molybdopterin + 2 [molybdopterin-synthase sulfur-carrier protein]-C-terminal Gly-Gly + 2 H(+) [RHEA:26333]
Member: molybdopterin molybdotransferase (EC 2.10.1.1). Genes: SAMN06273572_102288 (A0A2C9CQ07), SAMN06273572_103104 (A0A2C9CS45)
  adenylyl-molybdopterin + molybdate = Mo-molybdopterin + AMP + H(+) [RHEA:35047]
Member: GTP 3',8-cyclase (EC 4.1.99.22). Genes: moaA (SAMN06273572_101206, A0A2C9CM97)
  GTP + AH2 + S-adenosyl-L-methionine = (8S)-3',8-cyclo-7,8-dihydroguanosine 5'-triphosphate + 5'-deoxyadenosine + L-methionine + A + H(+) [RHEA:49576]
Member: cyclic pyranopterin monophosphate synthase (EC 4.6.1.17). Genes: moaC (SAMN06273572_102289, A0A2C9CQT2)
  (8S)-3',8-cyclo-7,8-dihydroguanosine 5'-triphosphate = cyclic pyranopterin phosphate + diphosphate [RHEA:49580]
Other members. Genes: SAMN06273572_1011035 (A0A2C9CPP2)
